Organism: Leptospira neocaledonica. Proteins placed by automatic annotation (unreviewed entries).

Sub-pathway: 7,8-diaminononanoate from 8-amino-7-oxononanoate (SAM route)
Step 1 of 1: adenosylmethionine--8-amino-7-oxononanoate transaminase (EC 2.6.1.62). Genes: bioA (CH365_01085, A0A2N0A3G3)
  (8S)-8-amino-7-oxononanoate + S-adenosyl-L-methionine = S-adenosyl-4-methylsulfanyl-2-oxobutanoate + (7R,8S)-7,8-diammoniononanoate [RHEA:16861]

Sub-pathway: biotin from 7,8-diaminononanoate
Step 1 of 2: dethiobiotin synthase (EC 6.3.3.3). Genes: bioD (CH365_01090, A0A2N0A3J1)
  (7R,8S)-7,8-diammoniononanoate + CO2 + ATP = (4R,5S)-dethiobiotin + ADP + phosphate + 3 H(+) [RHEA:15805]
  (7R,8S)-8-amino-7-(carboxyamino)nonanoate + ATP = (4R,5S)-dethiobiotin + ADP + phosphate + H(+) [RHEA:63684]
Step 2 of 2: biotin synthase (EC 2.8.1.6). Genes: bioB (CH365_01080, A0A2N0A3Z1)
  (4R,5S)-dethiobiotin + (sulfur carrier)-SH + 2 reduced [2Fe-2S]-[ferredoxin] + 2 S-adenosyl-L-methionine = (sulfur carrier)-H + biotin + 2 5'-deoxyadenosine + 2 L-methionine + 2 oxidized [2Fe-2S]-[ferredoxin] [RHEA:22060]

Pathway: biotin biosynthesis (cofactor biosynthesis) in Leptospira neocaledonica.
